Organism: Halorarum halophilum. Proteins placed by automatic annotation (unreviewed entries).

Sub-pathway: (S)-dihydroorotate from bicarbonate
Step 1 of 3: carbamoyl-phosphate synthase (glutamine-hydrolyzing) (EC 6.3.5.5); glutaminase (EC 3.5.1.2). Genes: carA (HUG10_09310, A0A7D5K7Q9)
  hydrogencarbonate + L-glutamine + 2 ATP + H2O = carbamoyl phosphate + L-glutamate + 2 ADP + phosphate + 2 H(+) [RHEA:18633]
  L-glutamine + H2O = L-glutamate + NH4(+) [RHEA:15889]
Step 1 of 3: carbamoyl-phosphate synthase (glutamine-hydrolyzing) (EC 6.3.5.5); carbamoyl-phosphate synthase (ammonia) (EC 6.3.4.16). Genes: carB (HUG10_01325, A0A7D5KKM0)
  hydrogencarbonate + L-glutamine + 2 ATP + H2O = carbamoyl phosphate + L-glutamate + 2 ADP + phosphate + 2 H(+) [RHEA:18633]
  hydrogencarbonate + NH4(+) + 2 ATP = carbamoyl phosphate + 2 ADP + phosphate + 2 H(+) [RHEA:18029]
Step 2 of 3: aspartate carbamoyltransferase (EC 2.1.3.2). Genes: pyrB (HUG10_07785, A0A7D5KF87)
  carbamoyl phosphate + L-aspartate = N-carbamoyl-L-aspartate + phosphate + H(+) [RHEA:20013]
Step 3 of 3: dihydroorotase (EC 3.5.2.3). Genes: pyrC (HUG10_11295, A0A7D5KN17)
  (S)-dihydroorotate + H2O = N-carbamoyl-L-aspartate + H(+) [RHEA:24296]

Sub-pathway: orotate from (S)-dihydroorotate (quinone route)
Step 1 of 1: dihydroorotate dehydrogenase (quinone) (EC 1.3.5.2). Genes: pyrD (HUG10_12090, A0A7D5K1U8)
  (S)-dihydroorotate + a quinone = orotate + a quinol [RHEA:30187]

Sub-pathway: UMP from orotate
Step 1 of 2: orotate phosphoribosyltransferase (EC 2.4.2.10). Genes: pyrE (HUG10_18105, A0A7D5GNF8)
  orotidine 5'-phosphate + diphosphate = orotate + 5-phospho-alpha-D-ribose 1-diphosphate [RHEA:10380]
Step 2 of 2: orotidine-5'-phosphate decarboxylase (EC 4.1.1.23). Genes: pyrF (HUG10_00535, A0A7D5K5N5)
  orotidine 5'-phosphate + H(+) = UMP + CO2 [RHEA:11596]

Pathway: UMP biosynthesis via de novo pathway (pyrimidine metabolism) in Halorarum halophilum.
